Organism: Naumovozyma dairenensis CBS 421. Proteins placed by automatic annotation (unreviewed entries).

Sub-pathway: L-ornithine and urea from L-arginine
Step 1 of 1: arginase (EC 3.5.3.1). Genes: NDAI0E02530 (NDAI_0E02530, G0WBF0)
  L-arginine + H2O = urea + L-ornithine [RHEA:20569]

Pathway: urea cycle (nitrogen metabolism) in Naumovozyma dairenensis CBS 421.
